Photosynthesis > photophosphorylation > cytochrome b6/f complex > assembly > assembly factor (HCF222)
Eucalyptus grandis, MapMan bin assignment (PLAZA 5.0)

Identifier: 1.1.2.9.4
Parent bin: Photosynthesis > photophosphorylation > cytochrome b6/f complex > assembly

Genes assigned to this bin (1):
- LOC104436432 (uncharacterized LOC104436432)
